EMBL GEMs Cohaesibacter marisflavi CGMCC 1 9157: Valine, leucine and isoleucine degradation
Organism: Cohaesibacter marisflavi CGMCC 1 9157
5 reactions and 2 genes.
The model file names no subsystems; reactions are grouped by the subsystem or pathway that their identifiers have in BiGG, VMH, KEGG or MetaCyc, so a group may be only a fragment of its pathway.

- H2O + 2-Methylprop-2-enoyl-CoA => (S)-3-Hydroxyisobutyryl-CoA in the cytosol. 3-hydroxyacyl-CoA dehydratase (3-hydroxyisobutyryl-CoA) (mitochondria) (EC 4.2.1.17), no gene assigned.
- H2O + Trans-2-Methylbut-2-enoyl-CoA <=> (S)-3-Hydroxy-2-methylbutyryl-CoA in the cytosol. 2 Methylprop 2 enoyl CoA  2 Methylbut 2 enoyl CoA (EC 4.2.1.17), encoded by WP_090070379.1.
- NAD+ + (S)-3-Hydroxy-2-methylbutyryl-CoA <=> H+ + NADH + 2-Methyl-3-acetoacetyl-CoA in the cytosol. 3 hydroxyacyl CoA dehydrogenase  2 Methylacetoacetyl CoA (EC 1.1.1.35), no gene assigned.
- CoA + 2-Methyl-3-acetoacetyl-CoA => Acetyl-CoA + Propanoyl-CoA in the cytosol. 2-Methylacetyl-CoA thiolase (EC 2.3.1.9), encoded by WP_090075244.1.
- (S)-3-Methyl-2-oxopentanoate + CoA + NAD+ => CO2 + NADH + 2-Methylbutanoyl-CoA in the cytosol. 2-oxoisovalerate dehydrogenase (acylating; 3-methyl-2-oxopentanoate) (EC 1.2.1.25), no gene assigned.

Genes: WP_090070379.1, WP_090075244.1